UMP biosynthesis via salvage pathway in Burkholderia dolosa

Class: Pyrimidine metabolism. Proteins placed by automatic annotation (unreviewed entries).

Sub-pathway: UMP from uracil
Step 1 of 1: uracil phosphoribosyltransferase (EC 2.4.2.9). Genes: upp (I6K02_01810, A0A892I865)
  UMP + diphosphate = 5-phospho-alpha-D-ribose 1-diphosphate + uracil [RHEA:13017]
